Phenylalanine, tyrosine and tryptophan biosynthesis - Halomonas halophila
KEGG pathway hhao00400
Organism: Halomonas halophila (Prokaryotes > Bacteria > other Gammaproteobacteria > Halomonas)
Derived from the reference map by orthology, which does not show that the pathway is active here.
Class: Metabolism > Amino acid metabolism

Shikimate pathway, phosphoenolpyruvate + erythrose-4P => chorismate (module M00022, complete in this genome)
1) Phosphoenolpyruvate + D-Erythrose 4-phosphate => 2-Dehydro-3-deoxy-D-arabino-heptonate 7-phosphate. Phosphoenolpyruvate + D-Erythrose 4-phosphate + H2O <=> 2-Dehydro-3-deoxy-D-arabino-heptonate 7-phosphate + Orthophosphate (R01826, EC 2.5.1.54). Catalysed by 3-deoxy-7-phosphoheptulonate synthase: QWG60_10550, QWG60_14355.
2) 2-Dehydro-3-deoxy-D-arabino-heptonate 7-phosphate => 3-Dehydroquinate. 2-Dehydro-3-deoxy-D-arabino-heptonate 7-phosphate <=> 3-Dehydroquinate + Orthophosphate (R03083, EC 4.2.3.4). Catalysed by 3-dehydroquinate synthase: aroB (QWG60_14225).
3) 3-Dehydroquinate <=> 3-Dehydroshikimate. 3-Dehydroquinate <=> 3-Dehydroshikimate + H2O (R03084, EC 4.2.1.10). Catalysed by 3-dehydroquinate dehydratase II: aroQ (QWG60_01685).
4) 3-Dehydroshikimate <=> Shikimate. Shikimate + NADP+ <=> 3-Dehydroshikimate + NADPH + H+ (R02413, EC 1.1.1.25). Catalysed by shikimate dehydrogenase: aroE (QWG60_02155).
5) Shikimate => Shikimate 3-phosphate. ATP + Shikimate <=> ADP + Shikimate 3-phosphate (R02412, EC 2.7.1.71). Catalysed by shikimate kinase: aroK (QWG60_14230).
6) Shikimate 3-phosphate <=> 5-O-(1-Carboxyvinyl)-3-phosphoshikimate. Phosphoenolpyruvate + Shikimate 3-phosphate <=> Orthophosphate + 5-O-(1-Carboxyvinyl)-3-phosphoshikimate (R03460, EC 2.5.1.19). Catalysed by cyclohexadieny/prephenate dehydrogenase / 3-phosphoshikimate 1-carboxyvinyltransferase: QWG60_09375.
7) 5-O-(1-Carboxyvinyl)-3-phosphoshikimate => Chorismate. 5-O-(1-Carboxyvinyl)-3-phosphoshikimate <=> Chorismate + Orthophosphate (R01714, EC 4.2.3.5). Catalysed by chorismate synthase: aroC (QWG60_12645).

Tryptophan biosynthesis, chorismate => tryptophan (module M00023, complete in this genome)
1) Chorismate => Anthranilate. Chorismate + Ammonia <=> Anthranilate + Pyruvate + H2O (R00985, EC 4.1.3.27). Catalysed by anthranilate synthase component I: trpE (QWG60_12550); anthranilate synthase component II: QWG60_12545. Alternatively: Chorismate + L-Glutamine <=> Anthranilate + Pyruvate + L-Glutamate (R00986, EC 4.1.3.27). Catalysed by anthranilate synthase component I: trpE; anthranilate synthase component II: QWG60_12545.
2) Anthranilate <=> N-(5-Phospho-D-ribosyl)anthranilate. N-(5-Phospho-D-ribosyl)anthranilate + Diphosphate <=> Anthranilate + 5-Phospho-alpha-D-ribose 1-diphosphate (R01073, EC 2.4.2.18). Catalysed by anthranilate phosphoribosyltransferase: trpD (QWG60_12540).
3) N-(5-Phospho-D-ribosyl)anthranilate <=> 1-(2-Carboxyphenylamino)-1-deoxy-D-ribulose 5-phosphate (R03509, EC 5.3.1.24). Catalysed by phosphoribosylanthranilate isomerase: QWG60_07200.
4) 1-(2-Carboxyphenylamino)-1-deoxy-D-ribulose 5-phosphate <=> Indoleglycerol phosphate. 1-(2-Carboxyphenylamino)-1-deoxy-D-ribulose 5-phosphate <=> Indoleglycerol phosphate + CO2 + H2O (R03508, EC 4.1.1.48). Catalysed by indole-3-glycerol phosphate synthase: trpC (QWG60_12535).
5) Indoleglycerol phosphate <=> L-Tryptophan. L-Serine + Indoleglycerol phosphate <=> L-Tryptophan + D-Glyceraldehyde 3-phosphate + H2O (R02722, EC 4.2.1.20). Catalysed by tryptophan synthase alpha chain: trpA (QWG60_02265), trpA (QWG60_07210); tryptophan synthase beta chain: trpB (QWG60_02260), trpB (QWG60_07205).

Tyrosine biosynthesis, chorismate => arogenate => tyrosine (module M00040, partly present)
1) Chorismate <=> Prephenate (R01715, EC 5.4.99.5). Catalysed by chorismate mutase / prephenate dehydratase: pheA (QWG60_09380).
2) Prephenate => L-Arogenate. Reaction R01731. No gene is listed for this step.
3) L-Arogenate => L-Tyrosine. L-Arogenate + NAD+ <=> L-Tyrosine + CO2 + NADH + H+ (R00732, EC 1.3.1.43). Catalysed by cyclohexadieny/prephenate dehydrogenase / 3-phosphoshikimate 1-carboxyvinyltransferase: QWG60_09375.

Further reactions
  Prephenate => Phenylpyruvate. Prephenate <=> Phenylpyruvate + H2O + CO2 (R01373, EC 4.2.1.51). Catalysed by chorismate mutase / prephenate dehydratase: pheA.
  Phenylpyruvate <=> L-Phenylalanine. L-Phenylalanine + 2-Oxoglutarate <=> Phenylpyruvate + L-Glutamate (R00694, EC 2.6.1.1, 2.6.1.9). Catalysed by aspartate aminotransferase: QWG60_07275; histidinol-phosphate aminotransferase: hisC (QWG60_01365), QWG60_09865.
  Prephenate <=> 3-(4-Hydroxyphenyl)pyruvate. Prephenate + NAD+ <=> 3-(4-Hydroxyphenyl)pyruvate + CO2 + NADH + H+ (R01728, EC 1.3.1.12). Catalysed by cyclohexadieny/prephenate dehydrogenase / 3-phosphoshikimate 1-carboxyvinyltransferase: QWG60_09375.
  3-(4-Hydroxyphenyl)pyruvate <=> L-Tyrosine. L-Tyrosine + 2-Oxoglutarate <=> 3-(4-Hydroxyphenyl)pyruvate + L-Glutamate (R00734, EC 2.6.1.1, 2.6.1.9). Catalysed by aspartate aminotransferase: QWG60_07275; histidinol-phosphate aminotransferase: hisC, QWG60_09865.
  L-Arogenate => L-Phenylalanine. L-Arogenate <=> L-Phenylalanine + H2O + CO2 (R00691, EC 4.2.1.51). Catalysed by chorismate mutase / prephenate dehydratase: pheA.
  3-Dehydroshikimate => 3,4-Dihydroxybenzoate. 3-Dehydroshikimate <=> 3,4-Dihydroxybenzoate + H2O (R01627, EC 4.2.1.118). Catalysed by 3-dehydroshikimate dehydratase: QWG60_01675.
  Shikimate <=> 3-Dehydroshikimate. Shikimate + NAD+ <=> 3-Dehydroshikimate + NADH + H+ (R06847, EC 1.1.1.24). Catalysed by quinate/shikimate dehydrogenase (NAD+): QWG60_01680.
  Indoleglycerol phosphate <=> Indole. Indoleglycerol phosphate <=> Indole + D-Glyceraldehyde 3-phosphate (R02340, EC 4.2.1.20). Catalysed by tryptophan synthase alpha chain: trpA; tryptophan synthase beta chain: trpB.
  Indole => L-Tryptophan. L-Serine + Indole <=> L-Tryptophan + H2O (R00674, EC 4.2.1.20). Catalysed by tryptophan synthase alpha chain: trpA; tryptophan synthase beta chain: trpB.
  L-Phenylalanine => L-Tyrosine. Tetrahydrobiopterin + L-Phenylalanine + Oxygen <=> Dihydrobiopterin + L-Tyrosine + H2O (R01795, EC 1.14.16.1). Catalysed by phenylalanine-4-hydroxylase: phhA (QWG60_07285).
  Quinate <=> 3-Dehydroquinate. Quinate + NAD+ <=> 3-Dehydroquinate + NADH + H+ (R01872, EC 1.1.1.24). Catalysed by quinate/shikimate dehydrogenase (NAD+): QWG60_01680.

Modules complete in this genome
  Shikimate pathway, phosphoenolpyruvate + erythrose-4P => chorismate (M00022)
  Tryptophan biosynthesis, chorismate => tryptophan (M00023)
